Pyridoxal 5'-phosphate biosynthesis

Organism: Prunus avium
Source: Plant Reactome R-PAV-1119594; GO: pyridoxal 5'-phosphate biosynthetic process (GO:0042823)

Inferred computationally, by protein orthology, from the curated rice pathway; names of forms and residue numbers follow that pathway's proteins.

Parent pathway: Cofactor biosyntheses

Steps (the source gives no order):

Step 1: 1-deoxy-D-xylulose-5-phosphate synthase
Equation: D-glyceraldehyde-3-phosphate + PYR => 1-deoxy-D-xylulose 5-phosphate + CO2
Compartment: cytosol
Catalysed by: 1-deoxy-D-xylulose-5-phosphate synthase, 1-deoxy-D-xylulose-5-phosphate synthase activity (EC 2.2.1.7)
Where:
  D-glyceraldehyde-3-phosphate = glyceraldehyde 3-phosphate
  PYR = pyruvate
  1-deoxy-D-xylulose-5-phosphate synthase = any of Pav_sc0000290.1_g240.1.mk, Pav_sc0001623.1_g170.1.mk
Leads on, in another pathway, to: 2-C-methyl-D-erythritol-4-phosphate+NADP+->1-deoxy-D-xylulose 5-phosphate+NADPH (in Methylerythritol phosphate pathway)

Step 2: pyridoxal 5'-phosphate synthase
Equation: PDXP + O2 => H2O2 + PXLP
Compartment: cytosol
Catalysed by: pyridoxal 5'-phosphate synthase, pyridoxamine phosphate oxidase activity (EC 1.4.3.5)
Where:
  PDXP = pyridoxine 5'-phosphate
  PXLP = pyridoxal 5'-phosphate(2-)
  pyridoxal 5'-phosphate synthase = any of LOC110757641, Pav_sc0000257.1_g720.1.mk

Participating genes (4): LOC110757641, Pav_sc0000257.1_g720.1.mk, Pav_sc0000290.1_g240.1.mk, Pav_sc0001623.1_g170.1.mk